Exchange and demand reactions in Buchnera aphidicola str Ua Uroleucon ambrosiae
Subsystem of EMBL GEMs Buchnera aphidicola str Ua Uroleucon ambrosiae, a genome-scale metabolic model of Buchnera aphidicola str Ua Uroleucon ambrosiae. It holds 224 reactions.

Boundary reactions, extracellular space, both ways: (R)-Propane-1,2-diol; (S)-Propane-1,2-diol; D-Glucose; H2O; 2',3'-Cyclic AMP; 2',3'-Cyclic CMP; 2',3'-Cyclic GMP; 2',3'-Cyclic UMP; Meso-2,6-Diaminoheptanedioate; H+; D-Glycerate 2-phosphate; 3,4-Dihydroxyphenylacetaldehyde; L-Leucine; 3'-AMP; 3'-cmp; 3'-GMP; L-alanine-D-glutamate-meso-2,6-diaminoheptanedioate; 3'-UMP; 4-Aminobenzoate; 4-Hydroxyphenylacetaldehyde; L-Alanine; 4-Hydroxy-L-threonine; Chloride; L-alanine-D-glutamate-meso-2,6-diaminoheptanedioate-D-alanine; 5-Dehydro-D-gluconate; L-Arabinose; 4-Aminobutanoate; Acetoacetate; Acetaldehyde; N-Acetyl-D-galactosamine 1-phosphate; N-Acetyl-D-glucosamine 1-phosphate; N-Acetyl-D-glucosamine; Acetate; Choline; Phosphate; O-Acetyl-L-serine; Ammonium; Adenine; Agmatine; Aminoimidazole-riboside; 2-Oxoglutarate; L-Malate; D-Alanyl-D-alanine; L-Asparagine; L-Cysteine; D-Alanine; L-Glutamine; Glycine; L-Serine; L-Threonine; L-Arginine; Allantoin; Cys-Gly; N-Acetyl-D-glucosamine(anhydrous)N-Acetylmuramic acid; Fe3+; L-Lysine; Ornithine; L-Aspartate; L-Phenylalanine; Potassium; L-Proline; Beta-Alanine; Methanol; Butyrate (n-C4:0); Benzoate; Calcium; N,N'-diacetylchitobiose; Citrate; Magnesium; Mn2+; Co2+; Zinc; Succinate; Formate; Oxalate; CMP; CO2; Coenzyme A; Cytosine; Cu2+; Cu+; Hydrogen cyanide; O2; L-Glutamate; Cytidine; Deoxyinosine; 2-Dehydro-3-deoxy-D-gluconate; DGMP; Deoxyguanosine; Dihydroxyacetone; 2-3-dihydroxybenzoylserine trimer-Fe-III; DIMP; D-Lactate; Dimethyl sulfide; Dimethyl sulfoxide; Dopamine; Deoxyribose; DTMP; Deoxyuridine; D-Galacturonate; Ethanolamine; Ethanol; H2; D-Fructose 6-phosphate; Formaldehyde; Fe2+; Enterochelin; Formamide; Folate; D-Fructose; D-Fructuronate; L-Fucose; Fumarate; D-Glucose 1-phosphate; Sn-Glycero-3-phosphocholine; Sn-Glycero-3-phosphoethanolamine; Glycerophosphoglycerol; Sn-Glycero-3-phospho-1-inositol; Glycerophosphoserine; D-Glucose 6-phosphate; Alpha-D-Galactose 1-phosphate; D-Galactose; Beta D-Galactose; D-Galactarate; Galactitol; GDP; Reduced glutathione; D-Gluconate; D-Glucarate; D-Glucuronate 1-phosphate; D-Glucuronate; Glycerol 3-phosphate; D-Glyceraldehyde; Glycine betaine; Glycerol 2-phosphate; (R)-Glycerate; Glycolate; Glycerol; GMP; Guanosine; Hydrogen peroxide; GTP; Guanine; Hydrogen sulfide; 3-hydroxycinnamic acid; Hexanesulfonate; L-Histidine; L-Homoserine; 3-(3-hydroxy-phenyl)propionate; Hypoxanthine.

Boundary reactions, extracellular space, both ways: Hexanoate (n-C6:0); Isocitrate; L-Idonate; L-Isoleucine; Indole; Myo-Inositol; Lactose; L-Lactate; Melibiose; L-Methionine; D-Mannitol; Methanesulfonate; Nitrous oxide; Nicotinate; NMN; Nitrite; UMP; N Ribosylnicotinamide C11H15N2O5; Nitrate; Nitric oxide; L Ornithine; Orotate; Phenylacetaldehyde; Phenylacetic acid; (R)-Pantothenate; Propanal; Propionate (n-C3:0); Phenylpropanoate; Phosphonate; L-Prolinylglycine; Putrescine; Pyridoxamine; Pyridoxal; Pyruvate; Quinate; UDPglucose; Sulfate; L-Tryptophan; L-Tyrosine; L-Valine; Alpha-D-Ribose 5-phosphate; Raffinose; Thiocyanate; UDPgalactose; Urea; D-Ribose; Shikimate; Sulfite; Sulfur; Sucrose; D-tartrate; L-tartrate; Tetrathionate; Thiamin; Thymidine; Thymine; L-Threonine O-3-phosphate; Trimethylamine; Trimethylamine N-oxide; Trehalose; Thiosulfate; Tyramine; Phosphotyrosine; UDP-N-acetyl-D-glucosamine; UDP-N-acetyl-D-galactosamine; UDP-D-glucuronate; Uracil; Xanthine; Xanthosine 5'-phosphate; Xanthosine.

Boundary reactions, cytosol, leaves the system: 5'-deoxyribose; Lipoate (protein bound); (2R,4S)-2-methyl-2,3,3,4-tetrahydroxytetrahydrofuran; Siroheme.